Organism: Reyranella soli. Proteins placed by automatic annotation (unreviewed entries).

Other members. Genes: efp (RSO01_25790, A0A512N915)

Pathway: polypeptide chain elongation (protein biosynthesis) in Reyranella soli.
